Organism: Nelumbo nucifera
Source: SacredlotusCyc enzyme list, placed on PMN pathways by enzyme name (computationally predicted pathway/genome database)

Reactions in order:
1. protoheme + 3 dioxygen + 6 reduced ferredoxin [iron-sulfur] cluster + 8 H+ => biliverdin-IX-α + Fe2+ + carbon monoxide + 6 oxidized ferredoxin [iron-sulfur] cluster + 3 H2O (EC 1.14.15.20)
   enzyme: heme oxygenase, encoded by LOC104592431, LOC104605734
2. biliverdin-IX-α + 2 reduced ferredoxin [iron-sulfur] cluster + 2 H+ => (3Z)-phytochromobilin + 2 oxidized ferredoxin [iron-sulfur] cluster (EC 1.3.7.4)
   enzyme: phytochromobilin:ferredoxin oxidoreductase, encoded by LOC104612006
3. (3Z)-phytochromobilin => (3E)-phytochromobilin (EC 5.2.1)
   no enzyme is linked to this step in the database

Genes (3): LOC104592431, LOC104605734, LOC104612006

This is the pathway phytochromobilin biosynthesis

Identifier: PWY-7170
Pathway class: Cofactor, Carrier, and Vitamin Biosynthesis
Linked pathways: protoheme -> heme b biosynthesis I (aerobic)
Evidence in the reference record: experimental
References: PMID 16428602

Summary (from the reference record of this pathway):
Phytochromes are photoreceptors that respond to red and far-red light in photosynthetic organisms. Phytochromes are dimeric proteins with each monomer covalently attached with a bilin chromophore [PMID 16387836, 20534495]. The plant bilin chromophore (3E)-phytochromobilin is synthesized from heme in the chloroplast. The assembly of phytochrome occurs in the cytoplasm. The committed step in phytochromobilin biosynthesis is catalyzed by heme oxygenase (HO). Although HOs with other regiospecificities were known from bacteria and insects, the Arabidopsis HOs were shown to only produce biliverdin (BV) IXalpha isomer from heme [PMID 19860740]. BV is subsequently reduced in plants to (3Z)- and (3E)-phytochromobilin [PMID 7744741]. It's not clear whether the isomerization of (3Z) to (3E)-phytochromobilin is enzyme catalyzed or spontaneous. Different BV reductases with unique double bond specificities found in different organisms divert BV to distinct end products, such as bilirubin in mammals, phycocyanobilin and phycoerythrobilin in cyanobacteria and red algae, and phytochromobilin in plants and green algae [PMID 11283349].
